# Aminoacyl-tRNA biosynthesis - Denitrificimonas caeni
KEGG pathway dce00970
Organism: Denitrificimonas caeni (Prokaryotes > Bacteria > other Gammaproteobacteria > Denitrificimonas)
Derived from the reference map by orthology, which does not show that the pathway is active here.
Class: Genetic Information Processing > Translation

Reactions
- L-Tyrosine => L-Tyrosyl-tRNA(Tyr). ATP + L-Tyrosine + tRNA(Tyr) <=> AMP + Diphosphate + L-Tyrosyl-tRNA(Tyr) (R02918, EC 6.1.1.1). Catalysed by tyrosyl-tRNA synthetase: tyrS (O6P33_00915).
- L-Alanine => L-Alanyl-tRNA. ATP + L-Alanine + tRNA(Ala) <=> AMP + Diphosphate + L-Alanyl-tRNA (R03038, EC 6.1.1.7). Catalysed by alanyl-tRNA synthetase: alaS (O6P33_10560).
- L-Arginine => L-Arginyl-tRNA(Arg). ATP + L-Arginine + tRNA(Arg) <=> AMP + Diphosphate + L-Arginyl-tRNA(Arg) (R03646, EC 6.1.1.19). Catalysed by arginyl-tRNA synthetase: argS (O6P33_00515).
- L-Asparaginyl-tRNA(Asn) => L-Aspartyl-tRNA(Asn). L-Asparaginyl-tRNA(Asn) + L-Glutamate + Orthophosphate + ADP <=> L-Aspartyl-tRNA(Asn) + L-Glutamine + ATP + H2O (R04212, EC 6.3.5.6). Catalysed by aspartyl-tRNA(Asn)/glutamyl-tRNA(Gln) amidotransferase subunit A: gatA (O6P33_12530); aspartyl-tRNA(Asn)/glutamyl-tRNA(Gln) amidotransferase subunit B: gatB (O6P33_12535); aspartyl-tRNA(Asn)/glutamyl-tRNA(Gln) amidotransferase subunit C: gatC (O6P33_12525).
- L-Cysteine => L-Cysteinyl-tRNA(Cys). ATP + L-Cysteine + tRNA(Cys) <=> AMP + Diphosphate + L-Cysteinyl-tRNA(Cys) (R03650, EC 6.1.1.16). Catalysed by cysteinyl-tRNA synthetase: cysS (O6P33_09425).
- L-Glutamine => Glutaminyl-tRNA. ATP + L-Glutamine + tRNA(Gln) <=> AMP + Diphosphate + Glutaminyl-tRNA (R03652, EC 6.1.1.18). Catalysed by glutaminyl-tRNA synthetase: O6P33_09430.
- Glutaminyl-tRNA => L-Glutamyl-tRNA(Gln). Glutaminyl-tRNA + L-Glutamate + Orthophosphate + ADP <=> L-Glutamyl-tRNA(Gln) + L-Glutamine + ATP + H2O (R03905, EC 6.3.5.7). Catalysed by aspartyl-tRNA(Asn)/glutamyl-tRNA(Gln) amidotransferase subunit A: gatA; aspartyl-tRNA(Asn)/glutamyl-tRNA(Gln) amidotransferase subunit B: gatB; aspartyl-tRNA(Asn)/glutamyl-tRNA(Gln) amidotransferase subunit C: gatC.
- Glycine => Glycyl-tRNA(Gly). ATP + Glycine + tRNA(Gly) <=> AMP + Diphosphate + Glycyl-tRNA(Gly) (R03654, EC 6.1.1.14). Catalysed by glycyl-tRNA synthetase alpha chain: glyQ (O6P33_03170); glycyl-tRNA synthetase beta chain: glyS (O6P33_03175).
- L-Histidine => L-Histidyl-tRNA(His). ATP + L-Histidine + tRNA(His) <=> AMP + Diphosphate + L-Histidyl-tRNA(His) (R03655, EC 6.1.1.21). Catalysed by histidyl-tRNA synthetase: hisS (O6P33_06470).
- L-Isoleucine => L-Isoleucyl-tRNA(Ile). ATP + L-Isoleucine + tRNA(Ile) <=> AMP + Diphosphate + L-Isoleucyl-tRNA(Ile) (R03656, EC 6.1.1.5). Catalysed by isoleucyl-tRNA synthetase: ileS (O6P33_04705).
- L-Leucine => L-Leucyl-tRNA. ATP + L-Leucine + tRNA(Leu) <=> AMP + Diphosphate + L-Leucyl-tRNA (R03657, EC 6.1.1.4). Catalysed by leucyl-tRNA synthetase: leuS (O6P33_00325).
- L-Lysine => L-Lysyl-tRNA. ATP + L-Lysine + tRNA(Lys) <=> AMP + Diphosphate + L-Lysyl-tRNA (R03658, EC 6.1.1.6). Catalysed by lysyl-tRNA synthetase, class II: lysS (O6P33_00960).
- L-Methionine => L-Methionyl-tRNA. ATP + L-Methionine + tRNA(Met) <=> AMP + Diphosphate + L-Methionyl-tRNA (R03659, EC 6.1.1.10). Catalysed by methionyl-tRNA synthetase: metG (O6P33_11500).
- L-Methionyl-tRNA + 10-Formyltetrahydrofolate <=> Tetrahydrofolate + N-Formylmethionyl-tRNA (R03940, EC 2.1.2.9). Catalysed by methionyl-tRNA formyltransferase: fmt (O6P33_03010).
- L-Phenylalanine => L-Phenylalanyl-tRNA(Phe). ATP + L-Phenylalanine + tRNA(Phe) <=> AMP + Diphosphate + L-Phenylalanyl-tRNA(Phe) (R03660, EC 6.1.1.20). Catalysed by phenylalanyl-tRNA synthetase alpha chain: pheS (O6P33_07450); phenylalanyl-tRNA synthetase beta chain: pheT (O6P33_07455).
- L-Proline => L-Prolyl-tRNA(Pro). ATP + L-Proline + tRNA(Pro) <=> AMP + Diphosphate + L-Prolyl-tRNA(Pro) (R03661, EC 6.1.1.15). Catalysed by prolyl-tRNA synthetase: O6P33_05430.
- L-Serine => L-Seryl-tRNA(Ser). ATP + L-Serine + tRNA(Ser) <=> AMP + Diphosphate + L-Seryl-tRNA(Ser) (R03662, EC 6.1.1.11). Catalysed by seryl-tRNA synthetase: serS (O6P33_10580).
- L-Threonine => L-Threonyl-tRNA(Thr). ATP + L-Threonine + tRNA(Thr) <=> AMP + Diphosphate + L-Threonyl-tRNA(Thr) (R03663, EC 6.1.1.3). Catalysed by threonyl-tRNA synthetase: thrS (O6P33_07430).
- L-Tryptophan => L-Tryptophanyl-tRNA(Trp). ATP + L-Tryptophan + tRNA(Trp) <=> AMP + Diphosphate + L-Tryptophanyl-tRNA(Trp) (R03664, EC 6.1.1.2). Catalysed by tryptophanyl-tRNA synthetase: O6P33_10140.
- L-Valine => L-Valyl-tRNA(Val). ATP + L-Valine + tRNA(Val) <=> AMP + Diphosphate + L-Valyl-tRNA(Val) (R03665, EC 6.1.1.9). Catalysed by valyl-tRNA synthetase: O6P33_05530.
- L-Aspartate => L-Aspartyl-tRNA(Asp). tRNA(Asp) + L-Aspartate + ATP <=> L-Aspartyl-tRNA(Asp) + Diphosphate + AMP (R05577, EC 6.1.1.12). Catalysed by aspartyl-tRNA synthetase: aspS (O6P33_12660).
- L-Glutamate => L-Glutamyl-tRNA(Glu). tRNA(Glu) + L-Glutamate + ATP <=> L-Glutamyl-tRNA(Glu) + Diphosphate + AMP (R05578, EC 6.1.1.17). Catalysed by glutamyl-tRNA synthetase: gltX (O6P33_08750).
- L-Serine => L-Seryl-tRNA(Sec). ATP + L-Serine + tRNA(Sec) <=> AMP + Diphosphate + L-Seryl-tRNA(Sec) (R08218, EC 6.1.1.11). Catalysed by seryl-tRNA synthetase: serS.

Other genes on the map
- O6P33_11390: tRNA-Ala [K14218]
- O6P33_02145: tRNA-Ala [K14218]
- O6P33_04005: tRNA-Ala [K14218]
- O6P33_06230: tRNA-Ala [K14218]
- O6P33_00900: tRNA-Ala [K14218]
- O6P33_02465: tRNA-Arg [K14219]
- O6P33_10535: tRNA-Arg [K14219]
- O6P33_08320: tRNA-Arg [K14219]
- O6P33_10540: tRNA-Arg [K14219]
- O6P33_07315: tRNA-Arg [K14219]
- O6P33_03415: tRNA-Asn [K14220]
- O6P33_05130: tRNA-Asp [K14221]
- O6P33_12265: tRNA-Asp [K14221]
- O6P33_05460: tRNA-Cys [K14222]
- O6P33_05365: tRNA-Gln [K14223]
- O6P33_11105: tRNA-Glu [K14224]
- O6P33_11380: tRNA-Glu [K14224]
- O6P33_11385: tRNA-Glu [K14224]
- O6P33_05465: tRNA-Gly [K14225]
- O6P33_00860: tRNA-Gly [K14225]
- O6P33_11100: tRNA-Gly [K14225]
- O6P33_07320: tRNA-His [K14226]
- O6P33_00905: tRNA-Ile [K14227]
- O6P33_02140: tRNA-Ile [K14227]
- O6P33_04000: tRNA-Ile [K14227]
- O6P33_06225: tRNA-Ile [K14227]
- O6P33_07325: tRNA-Leu [K14228]
- O6P33_06355: tRNA-Leu [K14228]
- O6P33_10355: tRNA-Leu [K14228]
- O6P33_12365: tRNA-Leu [K14228]
- O6P33_12410: tRNA-Leu [K14228]
- O6P33_03425: tRNA-Lys [K14229]
- O6P33_11820: tRNA-Lys [K14229]
- O6P33_09720: tRNA-Met [K14230]
- O6P33_07635: tRNA-Met [K14230]
- O6P33_03570: tRNA-Ile [K14230]
- O6P33_05915: tRNA-Met [K14230]
- O6P33_06035: tRNA-Met [K14230]
- O6P33_01665: tRNA-Phe [K14231]
- O6P33_03420: tRNA-Pro [K14232]
- O6P33_05300: tRNA-Pro [K14232]
- O6P33_10545: tRNA-Ser [K14233]
- O6P33_08555: tRNA-Ser [K14233]
- O6P33_09020: tRNA-Ser [K14233]
- O6P33_00855: tRNA-Thr [K14234]
- O6P33_03295: tRNA-Thr [K14234]
- O6P33_00845: tRNA-Trp [K14235]
- O6P33_00865: tRNA-Tyr [K14236]
- O6P33_07425: tRNA-Val [K14237]
- O6P33_12270: tRNA-Val [K14237]
- O6P33_05125: tRNA-Val [K14237]
